Chromatin organisation > nucleosome remodeling > ISWI chromatin remodeling complexes > ISWI-CRA complex > component RINGLET/RLT
Oropetium thomaeum, MapMan bin assignment (PLAZA 5.0)

Identifier: 12.4.2.3.1
Parent bin: Chromatin organisation > nucleosome remodeling > ISWI chromatin remodeling complexes > ISWI-CRA complex

Genes assigned to this bin (2):
- Ot_Chr3_g11647
- Ot_Chr5_g03894
